MapMan bin: Protein biosynthesis > ribosome biogenesis > large ribosomal subunit (LSU) > LSU processome > pre-60S ribosomal subunit nuclear export > NOC export complexes
Species: Quercus lobata
Database: MapMan bin assignment (PLAZA 5.0)
Identifier: 17.1.2.2.2.1
Parent bin: Protein biosynthesis > ribosome biogenesis > large ribosomal subunit (LSU) > LSU processome > pre-60S ribosomal subunit nuclear export
Child terms with annotated genes: Protein biosynthesis > ribosome biogenesis > large ribosomal subunit (LSU) > LSU processome > pre-60S ribosomal subunit nuclear export > NOC export complexes > component NOC1/SWA2 (1); Protein biosynthesis > ribosome biogenesis > large ribosomal subunit (LSU) > LSU processome > pre-60S ribosomal subunit nuclear export > NOC export complexes > component NOC2 (3); Protein biosynthesis > ribosome biogenesis > large ribosomal subunit (LSU) > LSU processome > pre-60S ribosomal subunit nuclear export > NOC export complexes > component NOC3 (2)

Protein biosynthesis > ribosome biogenesis > large ribosomal subunit (LSU) > LSU processome > pre-60S ribosomal subunit nuclear export > NOC export complexes > component NOC1/SWA2 (1):
EDA25

Protein biosynthesis > ribosome biogenesis > large ribosomal subunit (LSU) > LSU processome > pre-60S ribosomal subunit nuclear export > NOC export complexes > component NOC2 (3):
- LOC115955901 (Noc2p family)
- LOC115987242 (nucleolar complex protein 2 homolog)
- QL04p060728

Protein biosynthesis > ribosome biogenesis > large ribosomal subunit (LSU) > LSU processome > pre-60S ribosomal subunit nuclear export > NOC export complexes > component NOC3 (2):
- LOC115986866 (nucleolar complex protein 3 homolog)
- LOC115987265 (nucleolar complex protein 3 homolog)
